Pathway: Olfactory transduction - Ochotona curzoniae (black-lipped pika)
KEGG pathway ocz04740
Organism: Ochotona curzoniae (black-lipped pika) (Eukaryotes > Animals > Mammals > Lagomorpha)
Projected from a reference pathway through KEGG orthologs, so not all of it need apply to this organism.
Class: Organismal Systems > Sensory system

Within the compact cilia of the olfactory receptor neurons (ORNs) a cascade of enzymatic activity transduces the binding of an odorant molecule to a receptor into an electrical signal that can be transmitted to the brain. Odorant molecules bind to a receptor protein (R) coupled to an olfactory specific Gs-protein (G) and activate a type III adenylyl cyclase (AC), increasing intracellular cAMP levels. cAMP targets an olfactory-specific cyclic-nucleotide gated ion channel (CNG), allowing cations, particularly Na and Ca, to flow down their electrochemical gradients into the cell, depolarizing the ORN. Furthermore, the Ca entering the cell is able to activate a Ca-activated Cl channel, which would allow Cl to flow out of the cell, thus further increasing the depolarization. Elevated intracellular Ca causes adaptation by at least two different molecular steps: inhibition of the activity of adenylyl cyclase via CAMKII-dependent phosphorylation and down-regulation of the affinity of the CNG channel to cAMP.

Interactions and regulation (reference wiring, genes placed by orthology):
- Key: -> activation, -| inhibition, => induced expression, =| repressed expression, --- binding, -+- dissociation, ..> indirect effect, -/- lost interaction, ... state change.
- GNB1/GNG7/GNG13 -> ADCY3
- ADCY3 -> 3',5'-Cyclic AMP
- 3',5'-Cyclic AMP -> CNGA2/CNGB1
- GUCY2D/121145311 [GUCY2D_E] -> 3',5'-Cyclic GMP
- 3',5'-Cyclic GMP -> PRKG1/PRKG2; CNGA3
- 3',5'-Cyclic AMP -> PRKACB/PRKACA/121169193 [PKA]
- RGS2 -| ADCY3
- 3',5'-Cyclic GMP -> PDE2A
- Calcium cation -> CALML3 group (CALML3, CALML5, CALML4, CALM1, CALM3, CALM2) (binding/association)
- CALML3 group -| CNGA2/CNGB1
- CALML3 group -> CAMK2B group (CAMK2B, CAMK2D, CAMK2G, CAMK2A); PDE1C/PDE1A/PDE1B
- CAMK2B group -| ADCY3 (phosphorylation)

Genes:
- GRK2 (121150028): (RefSeq) beta-adrenergic receptor kinase 1 isoform X1 [K00910; EC 2.7.11.15]
- GRK3 (121172089): (RefSeq) beta-adrenergic receptor kinase 2 [K00910; EC 2.7.11.15]
- CALML3 (121147970): (RefSeq) calmodulin-like protein 3 [K02183]
- CALML5 (121147978): (RefSeq) calmodulin-like protein 5 [K02183]
- CALML4 (121149239): (RefSeq) LOW QUALITY PROTEIN: calmodulin-like protein 4 [K02183]
- CALM1 (121152907): (RefSeq) calmodulin-1 isoform X1 [K02183]
- CALM3 (121154814): (RefSeq) calmodulin-3 [K02183]
- CALM2 (121164870): (RefSeq) calmodulin-2 [K02183]
- PRKACB (121161067): (RefSeq) cAMP-dependent protein kinase catalytic subunit beta isoform X1 [K04345; EC 2.7.11.11]
- PRKACA (121163359): (RefSeq) cAMP-dependent protein kinase catalytic subunit alpha isoform X1 [K04345; EC 2.7.11.11]
- 121169193: cAMP-dependent protein kinase catalytic subunit alpha-like [K04345; EC 2.7.11.11]
- ARRB1 (121145442): (RefSeq) beta-arrestin-1 isoform X1 [K04439]
- ARRB2 (121169816): (RefSeq) beta-arrestin-2 isoform X1 [K04439]
- CAMK2B (121145899): calcium/calmodulin-dependent protein kinase (CaM kinase) II [K04515; EC 2.7.11.17]
- CAMK2D (121147449): calcium/calmodulin-dependent protein kinase (CaM kinase) II [K04515; EC 2.7.11.17]
- CAMK2G (121153418): calcium/calmodulin-dependent protein kinase (CaM kinase) II [K04515; EC 2.7.11.17]
- CAMK2A (121154125): calcium/calmodulin-dependent protein kinase (CaM kinase) II [K04515; EC 2.7.11.17]
- GNB1 (121161430): (RefSeq) guanine nucleotide-binding protein G(I)/G(S)/G(T) subunit beta-1 isoform X1 [K04536]
- GNG7 (121163065): (RefSeq) guanine nucleotide-binding protein G(I)/G(S)/G(O) subunit gamma-7 [K04543]
- GNG13 (121151798): guanine nucleotide-binding protein G(I)/G(S)/G(O) subunit gamma-13 [K04547]
- CNGA2 (121169175): cyclic nucleotide gated channel alpha 2 [K04949]
- CNGA3 (121165411): cyclic nucleotide gated channel alpha 3 [K04950]
- CNGB1 (121157802): cyclic nucleotide gated channel beta 1 [K04952]
- SLC8A3 (121153143): solute carrier family 8 (sodium/calcium exchanger) [K05849]
- SLC8A2 (121155093): solute carrier family 8 (sodium/calcium exchanger) [K05849]
- SLC8A1 (121164836): solute carrier family 8 (sodium/calcium exchanger) [K05849]
- PRKG1 (121153326): cGMP-dependent protein kinase 1 [K07376; EC 2.7.11.12]
- ADCY3 (121164722): adenylate cyclase 3 [K08043; EC 4.6.1.1]
- 121145311: guanylate cyclase 2D/E [K12321; EC 4.6.1.2]
- GUCY2D (121170149): guanylate cyclase 2D/E [K12321; EC 4.6.1.2]
- SLC24A4 (121153115): solute carrier family 24 (sodium/potassium/calcium exchanger), member 4 [K13752]
- PDE1C (121145636): calcium/calmodulin-dependent 3',5'-cyclic nucleotide phosphodiesterase [K13755; EC 3.1.4.17]
- PDE1A (121150925): calcium/calmodulin-dependent 3',5'-cyclic nucleotide phosphodiesterase [K13755; EC 3.1.4.17]
- PDE1B (121156407): calcium/calmodulin-dependent 3',5'-cyclic nucleotide phosphodiesterase [K13755; EC 3.1.4.17]
- RGS2 (121159919): regulator of G-protein signaling 2 [K18154]
- PDE2A (121145354): cGMP-dependent 3',5'-cyclic phosphodiesterase [K18283; EC 3.1.4.17]
- PRKG2 (121147234): cGMP-dependent protein kinase 2 [K19477; EC 2.7.11.12]
